UDP-alpha-D-glucuronate biosynthesis in Schistosoma mansoni

Class: Nucleotide-sugar biosynthesis. Proteins placed by automatic annotation (unreviewed entries).

Sub-pathway: UDP-alpha-D-glucuronate from UDP-alpha-D-glucose
Step 1 of 1: UDP-glucose 6-dehydrogenase (EC 1.1.1.22). Genes: G4VFD1
  UDP-alpha-D-glucose + 2 NAD(+) + H2O = UDP-alpha-D-glucuronate + 2 NADH + 3 H(+) [RHEA:23596]
